Apoptosis - fly - Vicugna pacos (alpaca)
KEGG pathway vpc04214
Organism: Vicugna pacos (alpaca) (Eukaryotes > Animals > Mammals > Artiodactyla)
The steps and any description are KEGG's general ones. This genome's genes are matched to them by orthology.
Class: Cellular Processes > Cell growth and death

Interactions and regulation (reference wiring, genes placed by orthology):
ELF2/ELF1/ELF4 induces expression of CASP7.
PRDX4/PRDX2 inhibits XIAP.
XIAP inhibits CASP7 and TRAF4.
CASP7 inhibits BTF3L4/BTF3, LMNB1/LMNB2, EIF5 and PARP1.
TRAF4 activates MAP3K5.
MAP3K5 indirectly activates MAPK8/MAPK10/MAPK9.
MAPK8/MAPK10/MAPK9 activates JUN by phosphorylation.
JUN induces expression of DUSP10.
DUSP10 inhibits MAPK8/MAPK10/MAPK9.
EIF2AK3 activates ATF4.
ATF4 inhibits and represses expression of XIAP.
HTRA2 inhibits XIAP.
CASP8 activates CASP7.
EGFR activates KRAS.
KRAS activates BRAF.
BRAF activates MAPK1/MAPK3.
The complex of STK3 + SAV1 + LATS1/LATS2 inhibits and represses expression of XIAP.
ATR activates TP63.
TRAF6 activates the complex of TAB2 + MAP3K7.
MAP3K7 activates MAP2K7 by phosphorylation.
MAP2K7 activates MAPK8/MAPK10/MAPK9 by phosphorylation.

Genes:
BTF3L4 (102527438): nascent polypeptide-associated complex subunit beta [K01527]
BTF3 (102540352): nascent polypeptide-associated complex subunit beta [K01527]
APAF1 (102538116): apoptotic protease-activating factor 1 isoform X3 [K02084]
BOK (102534855): Bcl-2-related ovarian killer protein [K02561]
TRAF6 (102540938): TNF receptor-associated factor 6 [K03175; EC 2.3.2.27]
EIF5 (102544104): translation initiation factor 5 [K03262]
PRDX4 (102537670): peroxiredoxin-4 isoform X1 [K03386; EC 1.11.1.24]
PRDX2 (102542466): peroxiredoxin-2 [K03386; EC 1.11.1.24]
EGFR (102538051): LOW QUALITY PROTEIN: epidermal growth factor receptor [K04361; EC 2.7.10.1]
BRAF (102528789): serine/threonine-protein kinase B-raf isoform X1 [K04365; EC 2.7.11.1]
MAPK1 (102528720): mitogen-activated protein kinase 1 [K04371; EC 2.7.11.24]
MAPK3 (102536713): mitogen-activated protein kinase 3 [K04371; EC 2.7.11.24]
ATF4 (102531881): cyclic AMP-dependent transcription factor ATF-4 [K04374]
CASP7 (102536869): caspase-7 [K04397; EC 3.4.22.60]
CASP8 (102542071): caspase-8 [K04398; EC 3.4.22.61]
TAB2 (102534039): TGF-beta-activated kinase 1 and MAP3K7-binding protein 2 isoform X1 [K04404]
STK3 (102535285): serine/threonine-protein kinase 3 isoform X1 [K04412]
MAP3K5 (102544996): mitogen-activated protein kinase kinase kinase 5 isoform X1 [K04426; EC 2.7.11.25]
MAP3K7 (102534059): mitogen-activated protein kinase kinase kinase 7 isoform X1 [K04427; EC 2.7.11.25]
MAP2K7 (102525041): dual specificity mitogen-activated protein kinase kinase 7 isoform X1 [K04431; EC 2.7.12.2]
MAPK8 (102528221): mitogen-activated protein kinase 8 isoform X1 [K04440; EC 2.7.11.24]
MAPK10 (102539859): mitogen-activated protein kinase 10 [K04440; EC 2.7.11.24]
MAPK9 (102543430): mitogen-activated protein kinase 9 isoform X1 [K04440; EC 2.7.11.24]
JUN (102541687): LOW QUALITY PROTEIN: transcription factor AP-1 [K04448]
XIAP (102540218): E3 ubiquitin-protein ligase XIAP isoform X2 [K04725; EC 2.3.2.27]
AIFM1 (102545956): apoptosis-inducing factor 1, mitochondrial isoform X1 [K04727; EC 1.-.-.-]
TSPO2 (102524769): LOW QUALITY PROTEIN: translocator protein 2 [K05770]
TSPO (102544598): translocator protein [K05770]
MFN2 (102534440): mitofusin 2 [K06030; EC 3.6.5.-]
ATR (102527128): serine/threonine-protein kinase ATR [K06640; EC 2.7.11.1]
LMNB1 (102530566): lamin B [K07611]
LMNB2 (102541130): lamin B [K07611]
KRAS (102529990): GTPase KRas isoform X2 [K07827]
RHOT1 (102538523): mitochondrial Rho GTPase 1 isoform X3 [K07870; EC 3.6.5.-]
HTRA2 (102534828): serine protease HTRA2, mitochondrial isoform X1 [K08669; EC 3.4.21.108]
102534683: cytochrome c, testis-specific [K08738]
CYCS (102535382): cytochrome c [K08738]
LATS1 (102532724): LOW QUALITY PROTEIN: serine/threonine-protein kinase LATS1 [K08791; EC 2.7.11.1]
LATS2 (102545361): serine/threonine-protein kinase LATS2 [K08791; EC 2.7.11.1]
EIF2AK3 (102527204): LOW QUALITY PROTEIN: eukaryotic translation initiation factor 2-alpha kinase 3 [K08860; EC 2.7.11.1]
ELF2 (102526667): E74-like factor 1/2/4 [K09428]
ELF1 (102535706): E74-like factor 1/2/4 [K09428]
ELF4 (102545709): E74-like factor 1/2/4 [K09428]
TRAF4 (102527080): TNF receptor-associated factor 4 [K09848]
TP63 (102524910): tumor protein p63 [K10149]
BIRC6 (102537850): baculoviral IAP repeat-containing protein 6 isoform X5 [K10586; EC 2.3.2.23]
SAV1 (102539630): scaffold protein salvador [K16686]
DNM1L (102539215): dynamin-1-like protein isoform X1 [K17065; EC 3.6.5.5]
DUSP10 (102534455): dual specificity protein phosphatase 10 [K20216; EC 3.1.3.16, 3.1.3.48]
PARP1 (102525593): poly [ADP-ribose] polymerase 1 [K24070; EC 2.4.2.30]
